Ergothioneine biosynthesis in Nocardioides aurantiacus

Class: Amino-acid biosynthesis. Proteins placed by automatic annotation (unreviewed entries).

Member: glutamate--cysteine ligase (EC 6.3.2.2). Genes: egtA (EDD33_2247, A0A3N2CV26)
  L-cysteine + L-glutamate + ATP = gamma-L-glutamyl-L-cysteine + ADP + phosphate + H(+) [RHEA:13285]
Member: L-histidine N(alpha)-methyltransferase (EC 2.1.1.44). Genes: egtD (EDD33_2243, A0A3N2CV02)
  L-histidine + 3 S-adenosyl-L-methionine = hercynine + 3 S-adenosyl-L-homocysteine + 3 H(+) [RHEA:38471]
Member: gamma-glutamyl hercynylcysteine S-oxide synthase (EC 1.14.99.50). Genes: egtB (EDD33_2246, A0A3N2CV08)
  gamma-L-glutamyl-L-cysteine + hercynine + O2 = gamma-L-glutamyl-hercynylcysteine S-oxide + H2O [RHEA:42672]
Member: gamma-glutamyl hercynylcysteine S-oxide hydrolase (EC 3.5.1.118). Genes: egtC (EDD33_2245, A0A3N2CV63)
  gamma-L-glutamyl-hercynylcysteine S-oxide + H2O = S-(hercyn-2-yl)-L-cysteine S-oxide + L-glutamate [RHEA:42684]
